EMBL GEMs Marinobacter hydrocarbonoclasticus ATCC 49840: Redox Metabolism
Organism: Marinobacter hydrocarbonoclasticus ATCC 49840
3 reactions and 3 genes.
The model file names no subsystems; reactions are grouped by the subsystem or pathway that their identifiers have in BiGG, VMH, KEGG or MetaCyc, so a group may be only a fragment of its pathway.

1. Aldehyde dehydrogenase  formaldehyde  NAD (ALDD1), EC 1.2.1.46
   Formaldehyde + H2O + NAD+ → Formate + 2 H+ + NADH  (cytosol)
   Genes: MARHY_RS13580 or MARHY_RS13910

2. MYCTR
   NADP+ + 2 Mycothiol (reduced) ⇌ H+ + NADPH + Mycothiol (oxidized - dimer)  (cytosol)
   Genes: MARHY_RS09325

3. MYCTR2
   Oxidized glutathione + 2 Mycothiol (reduced) ⇌ 2 Reduced glutathione + Mycothiol (oxidized - dimer)  (cytosol)
   Genes: MARHY_RS09325